A KEGG organism pathway
Organism: Lycium barbarum (goji berry) (Eukaryotes > Plants > Eudicots > Nightshade family)
Genes are placed on KEGG's reference pathway by orthology. The organism may not use every step.

Reaction sequence 1:
1. Propanoyl-CoA <=> Propenoyl-CoA. Propanoyl-CoA + Oxygen <=> Propenoyl-CoA + Hydrogen peroxide (R12356, EC 1.3.3.6). Catalysed by acyl-CoA oxidase: 132630127, 132614159, 132635138, 132606789, 132606996.
2. Propenoyl-CoA <=> 3-Hydroxypropionyl-CoA. 3-Hydroxypropionyl-CoA <=> Propenoyl-CoA + H2O (R03045, EC 4.2.1.17). Catalysed by enoyl-CoA hydratase: 132626722.
3. 3-Hydroxypropionyl-CoA => 3-Hydroxypropanoate. 3-Hydroxypropanoate + CoA <=> 3-Hydroxypropionyl-CoA + H2O (R03158, EC 3.1.2.4). Catalysed by 3-hydroxyisobutyryl-CoA hydrolase: 132645762, 132617561, 132618443, 132619659, 132603486, 132636556, 132637393, 132637395, 132637938, 132640865, 132606421, 132606960, 132641982, 132645155.
4. 3-Hydroxypropanoate <=> 3-Oxopropanoate. 3-Hydroxypropanoate + NAD+ <=> 3-Oxopropanoate + NADH + H+ (R01608, EC 1.1.1.59). Catalysed by 3-hydroxyisobutyrate/3-hydroxypropionate dehydrogenase: 132631565.
5. 3-Oxopropanoate => Acetyl-CoA. 3-Oxopropanoate + CoA + NAD+ <=> Acetyl-CoA + CO2 + NADH + H+ (R00705, EC 1.2.1.18, 1.2.1.27). Catalysed by malonate-semialdehyde dehydrogenase (acetylating) / methylmalonate-semialdehyde dehydrogenase: 132598857. Alternatively: 3-Oxopropanoate + CoA + NADP+ <=> Acetyl-CoA + CO2 + NADPH + H+ (R00706, EC 1.2.1.18). Catalysed by malonate-semialdehyde dehydrogenase (acetylating) / methylmalonate-semialdehyde dehydrogenase: 132598857.

Further reactions:
* Propanoyl-CoA <=> Propionyladenylate. Propionyladenylate + CoA <=> AMP + Propanoyl-CoA (R00926, EC 6.2.1.1). Catalysed by acetyl-CoA synthetase: 132603368, 132624043.
* Propionyladenylate <=> Propanoate. ATP + Propanoate <=> Diphosphate + Propionyladenylate (R01354, EC 6.2.1.1). Catalysed by acetyl-CoA synthetase: 132603368, 132624043.
* Thiamin diphosphate + 2-Oxobutanoate => 2-(alpha-Hydroxypropyl)thiamine diphosphate. 2-Oxobutanoate + Thiamin diphosphate <=> 2-(alpha-Hydroxypropyl)thiamine diphosphate + CO2 (R10996, EC 1.2.4.4). Catalysed by 2-oxoisovalerate dehydrogenase E1 component subunit alpha: 132612561, 132602416, 132639976, 132641729, 132627204; 2-oxoisovalerate dehydrogenase E1 component subunit beta: 132626512.
* 2-(alpha-Hydroxypropyl)thiamine diphosphate + Enzyme N6-(lipoyl)lysine <=> Enzyme N6-(S-propyldihydrolipoyl)lysine + Thiamin diphosphate (R10997, EC 1.2.4.4). Catalysed by 2-oxoisovalerate dehydrogenase E1 component subunit alpha: 132612561, 132602416, 132639976, 132641729, 132627204; 2-oxoisovalerate dehydrogenase E1 component subunit beta: 132626512.
* Enzyme N6-(S-propyldihydrolipoyl)lysine => Enzyme N6-(dihydrolipoyl)lysine + Propanoyl-CoA. Propanoyl-CoA + Enzyme N6-(dihydrolipoyl)lysine <=> CoA + Enzyme N6-(S-propyldihydrolipoyl)lysine (R10998, EC 2.3.1.168). Catalysed by 2-oxoisovalerate dehydrogenase E2 component (dihydrolipoyl transacylase): 132626774.
* Enzyme N6-(dihydrolipoyl)lysine => Enzyme N6-(lipoyl)lysine. Enzyme N6-(dihydrolipoyl)lysine + NAD+ <=> Enzyme N6-(lipoyl)lysine + NADH + H+ (R07618, EC 1.8.1.4). Catalysed by dihydrolipoyl dehydrogenase: 132598429, 132604479, 132640319, 132640331.
* Acetyl-CoA => Malonyl-CoA. ATP + Acetyl-CoA + HCO3- <=> ADP + Orthophosphate + Malonyl-CoA (R00742, EC 6.4.1.2). Catalysed by acetyl-CoA carboxylase, biotin carboxylase subunit: 132621747, 132625221; acetyl-CoA carboxylase carboxyl transferase subunit alpha: 132645591, 132630666; acetyl-CoA carboxylase carboxyl transferase subunit beta: accD (39333116), 132640951; acetyl-CoA carboxylase biotin carboxyl carrier protein: 132600434, 132639998; acetyl-CoA carboxylase / biotin carboxylase 1: 132603949, 132627527.
* Malonyl-CoA => Acetyl-CoA. Malonyl-CoA <=> Acetyl-CoA + CO2 (R00233, EC 4.1.1.9). Catalysed by malonyl-CoA decarboxylase: 132606323.
* (S)-Methylmalonate semialdehyde => Propanoyl-CoA. (S)-Methylmalonate semialdehyde + CoA + NAD+ <=> Propanoyl-CoA + CO2 + NADH + H+ (R00935, EC 1.2.1.27). Catalysed by malonate-semialdehyde dehydrogenase (acetylating) / methylmalonate-semialdehyde dehydrogenase: 132598857.
* Succinate <=> Succinyl-CoA. GTP + Succinate + CoA <=> GDP + Orthophosphate + Succinyl-CoA (R00432, EC 6.2.1.4). Catalysed by succinyl-CoA synthetase alpha subunit: 132621618, 132625484; succinyl-CoA synthetase beta subunit: 132607776.
* 2-Hydroxybutanoic acid <=> 2-Oxobutanoate. 2-Hydroxybutanoic acid + NAD+ <=> 2-Oxobutanoate + NADH + H+ (R01000, EC 1.1.1.27). Catalysed by L-lactate dehydrogenase: 132638144, 132609827.

This pathway is Propanoate metabolism - Lycium barbarum (goji berry).
KEGG pathway lbb00640
Class: Metabolism > Carbohydrate metabolism
